Phospholipid metabolism in Actinophytocola xanthii

Class: Lipid metabolism. Proteins placed by automatic annotation (unreviewed entries).

Other members. Genes: BU204_31240 (A0A1Q8C8U8), BU204_23725 (A0A1Q8CL61)
